UDP-N-acetyl-alpha-D-glucosamine biosynthesis in Sphingorhabdus wooponensis

Class: Nucleotide-sugar biosynthesis. Proteins placed by automatic annotation (unreviewed entries).

Sub-pathway: UDP-N-acetyl-alpha-D-glucosamine from N-acetyl-alpha-D-glucosamine 1-phosphate
Step 1 of 1: UDP-N-acetylglucosamine diphosphorylase (EC 2.7.7.23); glucosamine-1-phosphate N-acetyltransferase (EC 2.3.1.157). Genes: glmU (D7D48_08420, A0A3R8Q7Y6)
  N-acetyl-alpha-D-glucosamine 1-phosphate + UTP + H(+) = UDP-N-acetyl-alpha-D-glucosamine + diphosphate [RHEA:13509]
  alpha-D-glucosamine 1-phosphate + acetyl-CoA = N-acetyl-alpha-D-glucosamine 1-phosphate + CoA + H(+) [RHEA:13725]
